EMBL GEMs Tranquillimonas alkanivorans DSM 19547: Pyruvate metabolism
Organism: Tranquillimonas alkanivorans DSM 19547
9 reactions and 15 genes.
The model file names no subsystems; reactions are grouped by the subsystem or pathway that their identifiers have in BiGG, VMH, KEGG or MetaCyc, so a group may be only a fragment of its pathway.

1. Acetate kinase, EC 2.7.2.15
   Acetate + ATP <=> Acetyl phosphate + ADP  (cytosol)
   Genes: WP_093418015.1

2. Acetyl-CoA synthetase, EC 6.2.1.1
   Acetate + ATP + CoA => Acetyl-CoA + AMP + Diphosphate  (cytosol)
   Genes: WP_093423092.1 or WP_093425808.1

3. D-Lactaldehyde NAD+ oxidoreductase (glutathione-formylating)
   Reduced glutathione + D-Lactaldehyde + NAD+ <=> H+ + (R)-S-Lactoylglutathione + NADH  (cytosol)
   Genes: WP_093417197.1 or WP_093422811.1

4. D-lactate dehydrogenase, EC 1.1.1.28
   D-Lactate + NAD+ <=> H+ + NADH + Pyruvate  (cytosol)
   Genes: WP_093418011.1

5. Pyruvate Oxidase (2)
   H+ + H2O + 1.5 O2 + Phosphate + Pyruvate => Acetyl phosphate + CO2 + 2 Hydrogen peroxide  (cytosol)
   Genes: WP_093425313.1

6. L LACD
   L-Lactate + 2 Ferricytochrome c => Pyruvate + 2 Ferrocytochrome c C42H53FeN8O6S2  (cytosol)
   Genes: WP_093424724.1

7. Oxaloacetate decarboxylase, EC 4.1.1.3
   H+ + Oxaloacetate => CO2 + Pyruvate  (cytosol)
   Genes: WP_093418579.1 or WP_093424507.1

8. Alcohol dehydrogenase  reverse rxn  acetaldehyde   ethanol, EC 1.1.1.71
   Acetaldehyde + H+ + NADH => Ethanol + NAD+  (cytosol)
   Genes: WP_093419093.1 or WP_093420531.1 or WP_093425826.1

9. Alcohol dehydrogenase (ethanol), EC 1.1.1.71
   Ethanol + NAD+ <=> Acetaldehyde + H+ + NADH  (cytosol)
   Genes: WP_093417197.1 or WP_093419093.1 or WP_093420531.1 or WP_093421874.1 or WP_093421920.1 or WP_093425826.1